Abscisic acid biosynthesis

Organism: Camelina sativa
Source: Plant Reactome R-CST-1119374; GO: abscisic acid biosynthetic process (GO:0009688)

Inferred computationally, by protein orthology, from the curated rice pathway; names of forms and residue numbers follow that pathway's proteins.

Part of: ABA biosynthesis and mediated signaling; Abscisic acid homeostasis

Steps in order:

Reaction 1: 9-cis-epoxycarotenoid dioxygenase
Inputs: 9'-cis-neoxanthin [plastid] + O2 [plastid]
Outputs: C25-allenic-apo-aldehyde [plastid] + xanthoxin [cytosol]
Catalyst: Homologues of 9-cis-epoxycarotenoid dioxygenase (LOC_Os03g44380) [plastid], 9-cis-epoxycarotenoid dioxygenase activity (EC 1.13.11.51)
Where:
  C25-allenic-apo-aldehyde = (3S,5R,6R)-3,5-dihydroxy-6,7-didehydro-5,6-dihydro-12'-apo-beta-caroten-12'-al
  xanthoxin = 2-cis,4-trans-xanthoxin
  Homologues of 9-cis-epoxycarotenoid dioxygenase (LOC_Os03g44380) = any of LOC104702627, Csa10g026860, LOC104713522, Csa19g021150, LOC104745720, Csa11g030120, LOC104741600, LOC104757352, LOC104779242, LOC104751736, Csa06g046570, Csa14g037650
Leads to: step 2

Reaction 2: Xanthoxin dehydrogenase
Inputs: NAD+ + xanthoxin
Outputs: H+ + NADH + abscisic aldehyde
Location: cytosol
Catalyst: Homologues of xanthoxin dehydrogenase (LOC_Os03g59610), oxidoreductase activity (EC 1)
Where:
  Homologues of xanthoxin dehydrogenase (LOC_Os03g59610) = any of LOC104778156, Csa14g061630, LOC104758555
Leads to: step 3

Reaction 3: Abscisic-aldehyde oxidase
Inputs: H2O + O2 + abscisic aldehyde
Outputs: ABA + H2O2
Location: cytosol
Catalyst: Homologues of abscisic aldehyde oxidase (LOC_Os03g57680), aldehyde oxidase activity (EC 1.2.3.1)
Where:
  ABA = (+)-abscisate
  Homologues of abscisic aldehyde oxidase (LOC_Os03g57680) = any of Csa03g005890, LOC104706450, LOC104736175, Csa07g060760, Csa14g005790, Csa06g015420, LOC104754596, LOC104770481, Csa09g031770, LOC104787012, Csa04g022460, LOC104752615

Genes (27): Csa03g005890, Csa04g022460, Csa06g015420, Csa06g046570, Csa07g060760, Csa09g031770, Csa10g026860, Csa11g030120, Csa14g005790, Csa14g037650, Csa14g061630, Csa19g021150, LOC104702627, LOC104706450, LOC104713522, LOC104736175, LOC104741600, LOC104745720, LOC104751736, LOC104752615, LOC104754596, LOC104757352, LOC104758555, LOC104770481, LOC104778156, LOC104779242, LOC104787012